Organism: Anopheles epiroticus. Proteins placed by automatic annotation (unreviewed entries).

Other members. Genes: AEPI000061 (A0A182NZI1)

Pathway: fatty acid metabolism (lipid metabolism) in Anopheles epiroticus.
